(R)-pantothenate biosynthesis in Variibacter gotjawalensis

Class: Cofactor biosynthesis. Proteins placed by automatic annotation (unreviewed entries).

Sub-pathway: (R)-pantoate from 3-methyl-2-oxobutanoate
Step 1 of 2: 3-methyl-2-oxobutanoate hydroxymethyltransferase (EC 2.1.2.11). Genes: panB_1 (GJW-30_1_01584, A0A0S3PSY8), panB_2 (GJW-30_1_03897, A0A0S3PZG1)
  (6R)-5,10-methylene-5,6,7,8-tetrahydrofolate + 3-methyl-2-oxobutanoate + H2O = 2-dehydropantoate + (6S)-5,6,7,8-tetrahydrofolate [RHEA:11824]
Step 2 of 2: 2-dehydropantoate 2-reductase (EC 1.1.1.169). Genes: panE_1 (GJW-30_1_00779, A0A0S3PQV5), GJW-30_1_03558 (A0A0S3PZ04), panE_2 (GJW-30_1_03865, A0A0S3PZD9)
  (R)-pantoate + NADP(+) = 2-dehydropantoate + NADPH + H(+) [RHEA:16233]

Sub-pathway: beta-alanine from L-aspartate
Step 1 of 1: aspartate 1-decarboxylase (EC 4.1.1.11). Genes: panD2 (GJW-30_1_02671, A0A0S3PW16)
  L-aspartate + H(+) = beta-alanine + CO2 [RHEA:19497]

Sub-pathway: (R)-pantothenate from (R)-pantoate and beta-alanine
Step 1 of 1: pantoate--beta-alanine ligase (AMP-forming) (EC 6.3.2.1). Genes: panC (GJW-30_1_03367, A0A0S3PXZ1)
  (R)-pantoate + beta-alanine + ATP = (R)-pantothenate + AMP + diphosphate + H(+) [RHEA:10912]
